Dimethylallyl diphosphate biosynthesis in Mobilitalea sibirica

Class: Isoprenoid biosynthesis. Proteins placed by automatic annotation (unreviewed entries).

Sub-pathway: dimethylallyl diphosphate from (2E)-4-hydroxy-3-methylbutenyl diphosphate
Step 1 of 1: 4-hydroxy-3-methylbut-2-enyl diphosphate reductase (EC 1.17.7.4). Genes: ispH (I5677_15875, A0A8J7KUD8)
  dimethylallyl diphosphate + 2 oxidized [2Fe-2S]-[ferredoxin] + H2O = (2E)-4-hydroxy-3-methylbut-2-enyl diphosphate + 2 reduced [2Fe-2S]-[ferredoxin] + 2 H(+) [RHEA:24825]
  isopentenyl diphosphate + 2 oxidized [2Fe-2S]-[ferredoxin] + H2O = (2E)-4-hydroxy-3-methylbut-2-enyl diphosphate + 2 reduced [2Fe-2S]-[ferredoxin] + 2 H(+) [RHEA:24488]
